Organism: Cardamine hirsuta
Source: MapMan bin assignment (PLAZA 5.0)

Genes assigned to this bin (1):
- CARHR062820

MapMan bin: Cellular respiration > oxidative phosphorylation > cytochrome c oxidase complex > accessory assembly components > component COX19
Identifier: 2.4.5.2.7
Parent bin: Cellular respiration > oxidative phosphorylation > cytochrome c oxidase complex > accessory assembly components
